UDP-glucose biosynthesis

Organism: Yersinia pestis CO92
Source: YPES214092Cyc 21.5 (computationally predicted pathway/genome database)

Steps:
1. β-D-glucose 6-phosphate <=> α-D-glucose 6-phosphate (EC 5.1.3.15; GLUCOSE-6-PHOSPHATE-1-EPIMERASE-RXN; spontaneous)
2. α-D-glucose 6-phosphate <=> α-D-glucose 1-phosphate (EC 5.4.2.5, 5.4.2.2; PHOSPHOGLUCMUT-RXN)
   enzyme: phosphoglucomutase, encoded by pgm (YPO2686)
3. α-D-glucose 1-phosphate + UTP + H+ <=> UDP-α-D-glucose + diphosphate (EC 2.7.7.9; GLUC1PURIDYLTRANS-RXN)
   enzyme: UTP-glucose-1-phosphate uridylyltransferase, encoded by galU (YPO1539), galF (YPO1540)

Genes (2): pgm, galU

Identifier: PWY-7343
Synonyms: UDP-D-glucose biosynthesis; UDP-α-D-glucose biosynthesis
Pathway class: UDP-sugar Biosynthesis
Part of: sucrose biosynthesis I (from photosynthesis)
Evidence: computational
